Lipoprotein biosynthesis (diacylglyceryl transfer) in Sphingobium cupriresistens LL01

Class: Protein modification. Proteins placed by automatic annotation (unreviewed entries).

Member: phosphatidylglycerol--prolipoprotein diacylglyceryl transferase (EC 2.5.1.145). Genes: lgt (V473_16100, A0A0J7XQ20)
  L-cysteinyl-[prolipoprotein] + a 1,2-diacyl-sn-glycero-3-phospho-(1'-sn-glycerol) = an S-1,2-diacyl-sn-glyceryl-L-cysteinyl-[prolipoprotein] + sn-glycerol 1-phosphate + H(+) [RHEA:56712]
